Organism: Neomoorella glycerini. Proteins placed by automatic annotation (unreviewed entries).

Sub-pathway: formate from formaldehyde (H(4)MPT route)
Step 3 of 5: methenyltetrahydromethanopterin cyclohydrolase (EC 3.5.4.27). Genes: mch (MGLY_04170, A0A6I5ZMI3)
  5,10-methenyl-5,6,7,8-tetrahydromethanopterin + H2O = N(5)-formyl-5,6,7,8-tetrahydromethanopterin + H(+) [RHEA:19053]

Pathway: formaldehyde degradation (one-carbon metabolism) in Neomoorella glycerini.
